Protein homeostasis > ubiquitin-proteasome system > membrane-associated protein degradation > ER-associated protein degradation (ERAD) > substrate processing > ubiquitin-binding adaptor (UFD3)
Carica papaya, MapMan bin assignment (PLAZA 5.0)

Identifier: 19.2.4.2.3.2
Parent bin: Protein homeostasis > ubiquitin-proteasome system > membrane-associated protein degradation > ER-associated protein degradation (ERAD) > substrate processing

Genes assigned to this bin (1):
- Cpa.g.sc62.108
